A KEGG organism pathway
Organism: Salinimicrobium tongyeongense (Prokaryotes > Bacteria > Bacteroidota > Salinimicrobium)
Projected from a reference pathway through KEGG orthologs, so not all of it need apply to this organism.
Only part of this genome's gene assignments is listed here.

Reaction sequence 1:
1. Acetyl-CoA <=> Acetyl phosphate. Acetyl-CoA + Orthophosphate <=> CoA + Acetyl phosphate (R00230, EC 2.3.1.8). Catalysed by phosphate acetyltransferase: pta (JRG66_14165).
2. Acetyl phosphate <=> Acetate. ATP + Acetate <=> ADP + Acetyl phosphate (R00315, EC 2.7.2.1). Catalysed by acetate kinase: JRG66_14160.

Further reactions:
- Taurine => 5-L-Glutamyl-taurine. (5-L-Glutamyl)-peptide + Taurine <=> Peptide + 5-L-Glutamyl-taurine (R01687, EC 2.3.2.2). Catalysed by gamma-glutamyltranspeptidase / glutathione hydrolase: ggt (JRG66_00310).
- L-Alanine <=> Pyruvate. L-Alanine + NAD+ + H2O <=> Pyruvate + Ammonia + NADH + H+ (R00396, EC 1.4.1.1). Catalysed by alanine dehydrogenase: JRG66_13755.

The pathway described above: Taurine and hypotaurine metabolism - Salinimicrobium tongyeongense
KEGG pathway sahn00430
Class: Metabolism > Metabolism of other amino acids

Modules complete in this genome:
- Phosphate acetyltransferase-acetate kinase pathway, acetyl-CoA => acetate (M00579)
